# Alanine, aspartate and glutamate metabolism - Oenococcus alcoholitolerans
KEGG pathway oao00250
Organism: Oenococcus alcoholitolerans (Prokaryotes > Bacteria > Bacilli > Oenococcus)
Projected from a reference pathway through KEGG orthologs, so not all of it need apply to this organism.
Only part of this genome's gene assignments is listed here.
Class: Metabolism > Amino acid metabolism

Reactions
- L-Glutamate => L-Glutamine. ATP + L-Glutamate + Ammonia <=> ADP + Orthophosphate + L-Glutamine (R00253, EC 6.3.1.2). Catalysed by glutamine synthetase: glnA (ACKP2L_04630).
- N6-(1,2-Dicarboxyethyl)-AMP => Fumarate. N6-(1,2-Dicarboxyethyl)-AMP <=> Fumarate + AMP (R01083, EC 4.3.2.2). Catalysed by adenylosuccinate lyase: purB (ACKP2L_03995).
